MapMan bin: Carbohydrate metabolism > nucleotide sugar biosynthesis > UDP-D-xylose biosynthesis
Species: Chenopodium quinoa
Database: MapMan bin assignment (MapMan store resource 546)
Identifier: 3.13.5
Parent bin: Carbohydrate metabolism > nucleotide sugar biosynthesis
Child terms with annotated genes: Carbohydrate metabolism > nucleotide sugar biosynthesis > UDP-D-xylose biosynthesis > UDP-D-glucuronic acid decarboxylase (6); Carbohydrate metabolism > nucleotide sugar biosynthesis > UDP-D-xylose biosynthesis > UDP-D-apiose / UPD-D-xylose synthetase (2)

Carbohydrate metabolism > nucleotide sugar biosynthesis > UDP-D-xylose biosynthesis > UDP-D-glucuronic acid decarboxylase (6):
aur62042970-ra, aur62009605-ra, aur62033148-ra, aur62040989-ra, aur62001819-ra, aur62008623-ra

Carbohydrate metabolism > nucleotide sugar biosynthesis > UDP-D-xylose biosynthesis > UDP-D-apiose / UPD-D-xylose synthetase (2):
- aur62031766-ra
- aur62023966-ra
